Thiamine diphosphate biosynthesis in Motilibacter rhizosphaerae

Class: Cofactor biosynthesis. Proteins placed by automatic annotation (unreviewed entries).

Sub-pathway: 4-amino-2-methyl-5-diphosphomethylpyrimidine from 5-amino-1-(5-phospho-D-ribosyl)imidazole
Step 2 of 3: hydroxymethylpyrimidine kinase (EC 2.7.1.49); phosphooxymethylpyrimidine kinase (EC 2.7.4.7). Genes: EV189_2458 (A0A4Q7NPX8)
  4-amino-5-hydroxymethyl-2-methylpyrimidine + ATP = 4-amino-2-methyl-5-(phosphooxymethyl)pyrimidine + ADP + H(+) [RHEA:23096]
  4-amino-2-methyl-5-(phosphooxymethyl)pyrimidine + ATP = 4-amino-2-methyl-5-(diphosphooxymethyl)pyrimidine + ADP [RHEA:19893]

Sub-pathway: 4-methyl-5-(2-phosphoethyl)-thiazole from 5-(2-hydroxyethyl)-4-methylthiazole
Step 1 of 1: hydroxyethylthiazole kinase (EC 2.7.1.50). Genes: thiM (EV189_2460, A0A4Q7NPQ6)
  5-(2-hydroxyethyl)-4-methylthiazole + ATP = 4-methyl-5-(2-phosphooxyethyl)-thiazole + ADP + H(+) [RHEA:24212]

Sub-pathway: thiamine phosphate from 4-amino-2-methyl-5-diphosphomethylpyrimidine and 4-methyl-5-(2-phosphoethyl)-thiazole
Step 1 of 1: thiamine phosphate synthase (EC 2.5.1.3). Genes: thiE (EV189_2459, A0A4V2F4B6)
  4-methyl-5-(2-phosphooxyethyl)-thiazole + 4-amino-2-methyl-5-(diphosphooxymethyl)pyrimidine + H(+) = thiamine phosphate + diphosphate [RHEA:22328]
  2-[(2R,5Z)-2-carboxy-4-methylthiazol-5(2H)-ylidene]ethyl phosphate + 4-amino-2-methyl-5-(diphosphooxymethyl)pyrimidine + 2 H(+) = thiamine phosphate + CO2 + diphosphate [RHEA:47844]
  2-(2-carboxy-4-methylthiazol-5-yl)ethyl phosphate + 4-amino-2-methyl-5-(diphosphooxymethyl)pyrimidine + 2 H(+) = thiamine phosphate + CO2 + diphosphate [RHEA:47848]

Sub-pathway: thiamine diphosphate from thiamine phosphate
Step 1 of 1: thiamine-phosphate kinase (EC 2.7.4.16). Genes: thiL (EV189_2431, A0A4Q7NPK1)
  thiamine phosphate + ATP = thiamine diphosphate + ADP [RHEA:15913]

Not placed at a step:
Member: glycine oxidase (EC 1.4.3.19). Genes: EV189_0717 (A0A4Q7NW92)
  glycine + O2 + H2O = glyoxylate + H2O2 + NH4(+) [RHEA:11532]
Member: thiazole synthase (EC 2.8.1.10). Genes: thiG (EV189_0715, A0A4Q7NW10)
  [ThiS sulfur-carrier protein]-C-terminal-Gly-aminoethanethioate + 2-iminoacetate + 1-deoxy-D-xylulose 5-phosphate = [ThiS sulfur-carrier protein]-C-terminal Gly-Gly + 2-[(2R,5Z)-2-carboxy-4-methylthiazol-5(2H)-ylidene]ethyl phosphate + 2 H2O + H(+) [RHEA:26297]
